(R)-pantothenate biosynthesis in Rheinheimera mesophila

Class: Cofactor biosynthesis. Proteins placed by automatic annotation (unreviewed entries).

Sub-pathway: (R)-pantoate from 3-methyl-2-oxobutanoate
Step 1 of 2: 3-methyl-2-oxobutanoate hydroxymethyltransferase (EC 2.1.2.11). Genes: panB (EIK76_06395, A0A3P3QQY6)
  (6R)-5,10-methylene-5,6,7,8-tetrahydrofolate + 3-methyl-2-oxobutanoate + H2O = 2-dehydropantoate + (6S)-5,6,7,8-tetrahydrofolate [RHEA:11824]
Step 2 of 2: 2-dehydropantoate 2-reductase (EC 1.1.1.169). Genes: EIK76_15135 (A0A3P3QHE8), EIK76_00825 (A0A3P3QN57)
  (R)-pantoate + NADP(+) = 2-dehydropantoate + NADPH + H(+) [RHEA:16233]

Sub-pathway: (R)-pantothenate from (R)-pantoate and beta-alanine
Step 1 of 1: pantoate--beta-alanine ligase (AMP-forming) (EC 6.3.2.1). Genes: panC (EIK76_06400, A0A3P3QR46)
  (R)-pantoate + beta-alanine + ATP = (R)-pantothenate + AMP + diphosphate + H(+) [RHEA:10912]
